A KEGG organism pathway
Organism: Lagenorhynchus albirostris (white-beaked dolphin) (Eukaryotes > Animals > Mammals > Artiodactyla)
Derived from the reference map by orthology, which does not show that the pathway is active here.

## Reaction sequence 1
Step 1: D-Fructose 6-phosphate => D-Glucosamine 6-phosphate. L-Glutamine + D-Fructose 6-phosphate <=> L-Glutamate + D-Glucosamine 6-phosphate (R00768, EC 2.6.1.16). Catalysed by glutamine---fructose-6-phosphate transaminase (isomerizing): GFPT2 (132517355), GFPT1 (132531094).
Step 2: D-Glucosamine 6-phosphate => N-Acetyl-D-glucosamine 6-phosphate. Acetyl-CoA + D-Glucosamine 6-phosphate <=> CoA + N-Acetyl-D-glucosamine 6-phosphate (R02058, EC 2.3.1.4). Catalysed by glucosamine-phosphate N-acetyltransferase: GNPNAT1 (132516143).
Step 3: N-Acetyl-D-glucosamine 6-phosphate <=> N-Acetyl-alpha-D-glucosamine 1-phosphate (R08193, EC 5.4.2.3). Catalysed by phosphoacetylglucosamine mutase: PGM3 (132530860).
Step 4: N-Acetyl-alpha-D-glucosamine 1-phosphate => UDP-N-acetyl-alpha-D-glucosamine. UTP + N-Acetyl-alpha-D-glucosamine 1-phosphate <=> Diphosphate + UDP-N-acetyl-alpha-D-glucosamine (R00416, EC 2.7.7.23). Catalysed by UDP-N-acetylglucosamine/UDP-N-acetylgalactosamine diphosphorylase: UHMK1 (132511278), UAP1L1 (132523199).

## Reaction sequence 2
Step 1: alpha-D-Glucose => alpha-D-Glucose 6-phosphate. ATP + alpha-D-Glucose <=> ADP + alpha-D-Glucose 6-phosphate (R01786, EC 2.7.1.1, 2.7.1.2). Catalysed by hexokinase: HK1 (132506810), HKDC1 (132507174), HK3 (132517318), HK2 (132531085); glucokinase: GCK (132524865).
Step 2: alpha-D-Glucose 6-phosphate <=> D-Glucose 1-phosphate. D-Glucose 1-phosphate <=> alpha-D-Glucose 6-phosphate (R00959, EC 5.4.2.2). Catalysed by phosphoglucomutase: PGM1 (132514725); phosphoglucomutase / phosphopentomutase: PGM2 (132519908).
Step 3: D-Glucose 1-phosphate <=> UDP-glucose. UTP + D-Glucose 1-phosphate <=> Diphosphate + UDP-glucose (R00289, EC 2.7.7.9). Catalysed by UTP--glucose-1-phosphate uridylyltransferase: UGP2 (132531536).

## Reaction sequence 3
Step 1: D-Mannose => D-Mannose 6-phosphate. ATP + D-Mannose <=> ADP + D-Mannose 6-phosphate (R01326, EC 2.7.1.1). Catalysed by hexokinase: HK1, HKDC1, HK3, HK2.
Step 2: D-Mannose 6-phosphate <=> D-Mannose 1-phosphate (R01818, EC 5.4.2.8). Catalysed by phosphomannomutase: PMM2 (132504747), PMM1 (132529845).
Step 3: D-Mannose 1-phosphate <=> GDP-mannose. GTP + D-Mannose 1-phosphate <=> Diphosphate + GDP-mannose (R00885, EC 2.7.7.13). Catalysed by mannose-1-phosphate guanylyltransferase: GMPPA (132522069), GMPPB (132527010).

## Reaction sequence 4
Step 1: alpha-D-Galactose => alpha-D-Galactose 1-phosphate. ATP + alpha-D-Galactose <=> ADP + alpha-D-Galactose 1-phosphate (R01092, EC 2.7.1.6). Catalysed by galactokinase: GALK1 (132510785).
Step 2: alpha-D-Galactose 1-phosphate <=> UDP-alpha-D-galactose. UDP-glucose + alpha-D-Galactose 1-phosphate <=> D-Glucose 1-phosphate + UDP-alpha-D-galactose (R00955, EC 2.7.7.12). Catalysed by UDPglucose--hexose-1-phosphate uridylyltransferase: GALT (132522966).

## Reaction sequence 5 (genes listed for only part of it)
Step 1: UDP-glucose => UDP-glucuronate. UDP-glucose + H2O + 2 NAD+ <=> UDP-glucuronate + 2 NADH + 2 H+ (R00286, EC 1.1.1.22). Catalysed by UDPglucose 6-dehydrogenase: UGDH (132519896).
Step 2: UDP-glucuronate => UDP-D-xylose. UDP-glucuronate <=> UDP-D-xylose + CO2 (R01384, EC 4.1.1.35). Catalysed by UDP-glucuronate decarboxylase: UXS1 (132531162).
Step 3: UDP-D-xylose <=> UDP-L-arabinose. Reaction R01473. No gene is listed for this step.

## Further reactions
N-Acetyl-alpha-D-galactosamine 1-phosphate <=> UDP-N-acetyl-D-galactosamine. UTP + N-Acetyl-alpha-D-galactosamine 1-phosphate <=> Diphosphate + UDP-N-acetyl-D-galactosamine (R10183, EC 2.7.7.83). Catalysed by UDP-N-acetylglucosamine/UDP-N-acetylgalactosamine diphosphorylase: UHMK1, UAP1L1.
N-Acetyl-D-glucosamine => N-Acetyl-D-glucosamine 6-phosphate. ATP + N-Acetyl-D-glucosamine <=> ADP + N-Acetyl-D-glucosamine 6-phosphate (R01201, EC 2.7.1.59). Catalysed by N-acetylglucosamine kinase: NAGK (132531699).
D-Fructose 6-phosphate <=> D-Mannose 6-phosphate. D-Mannose 6-phosphate <=> D-Fructose 6-phosphate (R00772, EC 5.3.1.8). Catalysed by mannose-6-phosphate isomerase: MPI (132523286).
UDP-glucose <=> UDP-alpha-D-galactose (R00291, EC 5.1.3.2). Catalysed by UDP-glucose 4-epimerase: GALE (132515120).
L-Fucose 1-phosphate <=> GDP-L-fucose. GTP + L-Fucose 1-phosphate <=> Diphosphate + GDP-L-fucose (R01951, EC 2.7.7.30). Catalysed by fucose-1-phosphate guanylyltransferase: FPGT (132516122).
Chitin => N-Acetyl-D-glucosamine. Chitin + H2O <=> N-Acetyl-D-glucosamine + Chitin (R01206, EC 3.2.1.14). Catalysed by chitinase: CHIT1 (132515733), CHIA (132516027).
N-Acetyl-D-glucosamine <=> N-Acetyl-D-mannosamine (R01207, EC 5.1.3.8). Catalysed by N-acylglucosamine 2-epimerase: 132512880, RENBP (132514079).
N-Acetyl-D-mannosamine => N-Acetyl-D-mannosamine 6-phosphate. ATP + N-Acetyl-D-mannosamine <=> ADP + N-Acetyl-D-mannosamine 6-phosphate (R02705, EC 2.7.1.60). Catalysed by bifunctional UDP-N-acetylglucosamine 2-epimerase / N-acetylmannosamine kinase: GNE (132523521).
N-Acetyl-D-glucosamine 6-phosphate => D-Glucosamine 6-phosphate. N-Acetyl-D-glucosamine 6-phosphate + H2O <=> D-Glucosamine 6-phosphate + Acetate (R02059, EC 3.5.1.25). Catalysed by N-acetylglucosamine-6-phosphate deacetylase: AMDHD2 (132504669).
D-Glucosamine => D-Glucosamine 6-phosphate. ATP + D-Glucosamine <=> ADP + D-Glucosamine 6-phosphate (R01961, EC 2.7.1.1). Catalysed by hexokinase: HK1, HKDC1, HK3, HK2.
Chitin => Chitobiose. Chitin + H2O <=> Chitobiose + Chitin (R02334, EC 3.2.1.14). Catalysed by chitinase: CHIT1, CHIA.
Chitobiose => N-Acetyl-D-glucosamine. Chitobiose + H2O <=> 2 N-Acetyl-D-glucosamine (R00022, EC 3.2.1.52). Catalysed by hexosaminidase: HEXB (132516893), HEXA (132522873).
alpha-D-Glucose 6-phosphate <=> beta-D-Fructose 6-phosphate (R02740, EC 5.3.1.9). Catalysed by glucose-6-phosphate isomerase: GPI (132510090).
alpha-D-Glucose 6-phosphate <=> D-Fructose 6-phosphate (R13199, EC 5.3.1.9). Catalysed by glucose-6-phosphate isomerase: GPI.
D-Fructose => D-Fructose 6-phosphate. ATP + D-Fructose <=> ADP + D-Fructose 6-phosphate (R00760, EC 2.7.1.1). Catalysed by hexokinase: HK1, HKDC1, HK3, HK2.
N-Acetyl-D-galactosamine => N-Acetyl-alpha-D-galactosamine 1-phosphate. N-Acetyl-D-galactosamine + ATP <=> N-Acetyl-alpha-D-galactosamine 1-phosphate + ADP (R08967, EC 2.7.1.157). Catalysed by N-acetylgalactosamine kinase: GALK2 (132520846).

This pathway is Amino sugar and nucleotide sugar metabolism - Lagenorhynchus albirostris (white-beaked dolphin).
KEGG pathway lalb00520
Class: Metabolism > Glycan biosynthesis and metabolism

## Modules complete in this genome
UDP-Glc biosynthesis, Glc => UDP-Glc (M00549)
UDP-Gal biosynthesis, Gal => UDP-Gal (M00554)
UDP-GlcNAc biosynthesis, eukaryotes, Fru-6P => UDP-GlcNAc (M00892)
UDP-GlcNAc biosynthesis, GlcNAc => UDP-GlcNAc (M01003)
GDP-Man biosynthesis, Man => GDP-Man (M01015)
GDP-Man biosynthesis, Fru-6P => GDP-Man (M01000)
